AGORA2 Leuconostoc mesenteroides subsp mesenteroides ATCC 8293: Nucleotide salvage pathway
Organism: Leuconostoc mesenteroides subsp mesenteroides ATCC 8293
5 reactions and 5 genes.
Reactions are grouped by the subsystem they have in other AGORA2 strains.

- Adenine + 5-Phospho-alpha-D-ribose 1-diphosphate → AMP + Diphosphate in the cytoplasm. Adenine Phosphoribosyltransferase (EC 2.4.2.7, 2.4.2.8), encoded by LEUM_RS07205 or LEUM_RS07205. Rhea 16612; KEGG R00190; MetaNetX MNXR95482.
- Guanine + 5-Phospho-alpha-D-ribose 1-diphosphate → GMP + Diphosphate in the cytoplasm. Guanine Phosphoribosyltransferase (EC 2.4.2.22, 2.4.2.7, 2.4.2.8), encoded by hpt or hpt. Rhea 25427; KEGG R01229; MetaNetX MNXR100409.
- 5-Phospho-alpha-D-ribose 1-diphosphate + uracil → Diphosphate + UMP in the cytoplasm. uracil phosphoribosyltransferase (EC 2.4.2.9), encoded by (upp or upp or pyrR) and pyrR. KEGG R00966; MetaNetX MNXR105142.
- Hypoxanthine + 5-Phospho-alpha-D-ribose 1-diphosphate → IMP + Diphosphate in the cytoplasm. Hypoxanthine Phosphoribosyltransferase (Hypoxanthine) (EC 2.4.2.8), encoded by hpt or hpt. Rhea 17976; KEGG R01132; MetaNetX MNXR100752.
- H2O + IMP ⇌ Hypoxanthine + alpha-D-Ribose 5-phosphate in the cytoplasm. 5-Inosinate phosphoribohydrolase, encoded by LEUM_RS03445.